Organism: Bradyrhizobium ivorense. Proteins placed by automatic annotation (unreviewed entries).

Sub-pathway: CMP-3-deoxy-D-manno-octulosonate from 3-deoxy-D-manno-octulosonate and CTP
Step 1 of 1: 3-deoxy-manno-octulosonate cytidylyltransferase (EC 2.7.7.38). Genes: kdsB (CI1B_15420, A0A508SWI6)
  3-deoxy-alpha-D-manno-oct-2-ulosonate + CTP = CMP-3-deoxy-beta-D-manno-octulosonate + diphosphate [RHEA:23448]

Pathway: CMP-3-deoxy-D-manno-octulosonate biosynthesis (nucleotide-sugar biosynthesis) in Bradyrhizobium ivorense.
